Coenzyme A biosynthesis in Geobacter pickeringii

Class: Cofactor biosynthesis. Proteins placed by automatic annotation (unreviewed entries).

Sub-pathway: CoA from (R)-pantothenate
Step 1 of 5: pantothenate kinase (EC 2.7.1.33). Genes: coaX (GPICK_08930, A0A0B5BE83)
  (R)-pantothenate + ATP = (R)-4'-phosphopantothenate + ADP + H(+) [RHEA:16373]
Step 3 of 5: phosphopantothenoylcysteine decarboxylase (EC 4.1.1.36); phosphopantothenate--cysteine ligase (CTP) (EC 6.3.2.5). Genes: coaBC (GPICK_11055, A0A0B5BIE9)
  N-[(R)-4-phosphopantothenoyl]-L-cysteine + H(+) = (R)-4'-phosphopantetheine + CO2 [RHEA:16793]
  (R)-4'-phosphopantothenate + L-cysteine + CTP = N-[(R)-4-phosphopantothenoyl]-L-cysteine + CMP + diphosphate + H(+) [RHEA:19397]
Step 4 of 5: pantetheine-phosphate adenylyltransferase (EC 2.7.7.3). Genes: coaD (GPICK_09905, A0A0B5BEP1)
  (R)-4'-phosphopantetheine + ATP + H(+) = 3'-dephospho-CoA + diphosphate [RHEA:19801]
Step 5 of 5: dephospho-CoA kinase (EC 2.7.1.24). Genes: coaE (GPICK_13855, A0A0B5BGI6)
  3'-dephospho-CoA + ATP = ADP + CoA + H(+) [RHEA:18245]
